Cellular respiration > pyruvate oxidation
Brassica oleracea, MapMan bin assignment (PLAZA 5.0)

Identifier: 2.2
Parent bin: Cellular respiration
Child terms with annotated genes: Cellular respiration > pyruvate oxidation > mitochondrial pyruvate dehydrogenase complex (14)

Cellular respiration > pyruvate oxidation > mitochondrial pyruvate dehydrogenase complex (14):
BolC1t03620H, BolC3t14329H, BolC4t24148H, BolC2t08208H, BolC5t33655H, BolC6t36074H, BolC6t39468H, BolC3t16499H, BolC9t56797H, BolC4t25657H, BolC7t42523H, BolC5t34734H, BolC3t16932H, BolC6t35371H
